A KEGG organism pathway
Organism: Geoglobus ahangari (Prokaryotes > Archaea > Methanobacteriota > Geoglobus)
The steps and any description are KEGG's general ones. This genome's genes are matched to them by orthology.

## Reactions
- 1D-myo-Inositol 3-phosphate => myo-Inositol. 1D-myo-Inositol 3-phosphate + H2O <=> myo-Inositol + Orthophosphate (R01187, EC 3.1.3.25). Catalysed by myo-inositol-1(or 4)-monophosphatase: GAH_01437.
- Inositol 1-phosphate => myo-Inositol. Inositol 1-phosphate + H2O <=> myo-Inositol + Orthophosphate (R01185, EC 3.1.3.25). Catalysed by myo-inositol-1(or 4)-monophosphatase: GAH_01437.
- Glycerone phosphate => D-Glyceraldehyde 3-phosphate. D-Glyceraldehyde 3-phosphate <=> Glycerone phosphate (R01015, EC 5.3.1.1). Catalysed by triosephosphate isomerase (TIM): GAH_00576.
- 1D-myo-Inositol 3-phosphate => CDP-1L-myo-inositol. CTP + 1D-myo-Inositol 3-phosphate <=> Diphosphate + CDP-1L-myo-inositol (R09669, EC 2.7.7.74). Catalysed by 1L-myo-inositol 1-phosphate cytidylyltransferase / CDP-L-myo-inositol myo-inositolphosphotransferase: GAH_01161.
- CDP-1L-myo-inositol + 1D-myo-Inositol 3-phosphate => Bis(1L-myo-inositol)-3,1'-phosphate 1-phosphate. CDP-1L-myo-inositol + 1D-myo-Inositol 3-phosphate <=> CMP + Bis(1L-myo-inositol)-3,1'-phosphate 1-phosphate (R09670, EC 2.7.8.34). Catalysed by 1L-myo-inositol 1-phosphate cytidylyltransferase / CDP-L-myo-inositol myo-inositolphosphotransferase: GAH_01161.
- myo-Inositol 4-phosphate => myo-Inositol. myo-Inositol 4-phosphate + H2O <=> myo-Inositol + Orthophosphate (R01186, EC 3.1.3.25). Catalysed by myo-inositol-1(or 4)-monophosphatase: GAH_01437.
- D-Glucose 6-phosphate <=> 1D-myo-Inositol 3-phosphate (R07324, EC 5.5.1.4). Catalysed by myo-inositol-1-phosphate synthase: GAH_01882.

The pathway described above: Inositol phosphate metabolism - Geoglobus ahangari
KEGG pathway gah00562
Class: Metabolism > Carbohydrate metabolism
